One subsystem of kmar (Kluyveromyces_marxianus-GEM), a genome-scale metabolic model of Kluyveromyces marxianus: 79 reactions and 8 genes.

1. R02814 C3 (Oleoyl-[acyl-carrierprotein]+H2O=>Acyl-carrierprotein+(9Z)-Octadecenoicacid)
   H2O + Oleoyl-[acyl-carrier protein] => Acyl-carrier protein + (9Z)-Octadecenoic acid  (cytoplasm)
   Genes: COBRAProtein490 [gi_574142758_dbj_BAO40550.1_]

2. R01626 C3 (Malonyl-CoA+Acyl-carrierprotein<=>CoA+Malonyl-[acyl-carrierprotein])
   Malonyl-CoA + Acyl-carrier protein <=> Malonyl-[acyl-carrier protein] + CoA  (cytoplasm)
   Genes: COBRAProtein490 [gi_574142758_dbj_BAO40550.1_] or COBRAProtein737 [gi_574144278_dbj_BAO42067.1_] or COBRAProtein274 [gi_574141460_dbj_BAO39254.1_]

3. R04960 C3 (Octanoyl-[acp]+Malonyl-[acyl-carrierprotein]=>3-Oxodecanoyl-[acp]+CO2+Acyl-carrierprotein)
   Malonyl-[acyl-carrier protein] + Octanoyl-[acp] => CO2 + Acyl-carrier protein + 3-Oxodecanoyl-[acp]  (cytoplasm)
   Genes: COBRAProtein729 [gi_574144243_dbj_BAO42032.1_] or COBRAProtein490 [gi_574142758_dbj_BAO40550.1_] or COBRAProtein737 [gi_574144278_dbj_BAO42067.1_]

4. R04534 C3 ((3R)-3-Hydroxydecanoyl-[acyl-carrierprotein]+NADP+<=>3-Oxodecanoyl-[acp]+NADPH+H+)
   NADP+ + (3R)-3-Hydroxydecanoyl-[acyl-carrier protein] <=> H+ + NADPH + 3-Oxodecanoyl-[acp]  (cytoplasm)
   Genes: COBRAProtein490 [gi_574142758_dbj_BAO40550.1_] or COBRAProtein737 [gi_574144278_dbj_BAO42067.1_] or COBRAProtein877 [OLD_iOD907_KLLA0C12694g]

5. R08159 C3 (Tetradecanoyl-[acp]+H2O<=>Acyl-carrierprotein+Tetradecanoicacid)
   Tetradecanoyl-[acp] + H2O <=> Tetradecanoic acid + Acyl-carrier protein  (cytoplasm)
   Genes: COBRAProtein490 [gi_574142758_dbj_BAO40550.1_]

6. R01624 C3 (Acetyl-CoA+Acyl-carrierprotein=>CoA+Acetyl-[acyl-carrierprotein])
   Acetyl-CoA + Acyl-carrier protein => CoA + Acetyl-[acyl-carrier protein]  (cytoplasm)
   Genes: COBRAProtein490 [gi_574142758_dbj_BAO40550.1_] or COBRAProtein737 [gi_574144278_dbj_BAO42067.1_]

7. R04355 C3 (Acetyl-[acyl-carrierprotein]+Malonyl-[acyl-carrierprotein]=>Acetoacetyl-[acp]+CO2+Acyl-carrierprotein)
   Malonyl-[acyl-carrier protein] + Acetyl-[acyl-carrier protein] => CO2 + Acyl-carrier protein + Acetoacetyl-[acp]  (cytoplasm)
   Genes: COBRAProtein729 [gi_574144243_dbj_BAO42032.1_]

8. R04533 C3 ((3R)-3-Hydroxybutanoyl-[acyl-carrierprotein]+NADP+<=>Acetoacetyl-[acp]+NADPH+H+)
   NADP+ + (3R)-3-Hydroxybutanoyl-[acyl-carrier protein] <=> H+ + NADPH + Acetoacetyl-[acp]  (cytoplasm)
   Genes: COBRAProtein737 [gi_574144278_dbj_BAO42067.1_]

9. R04963 C3 (Decanoyl-[acp]+Malonyl-[acyl-carrierprotein]=>3-Oxododecanoyl-[acp]+CO2+Acyl-carrierprotein)
   Malonyl-[acyl-carrier protein] + Decanoyl-[acp] => CO2 + Acyl-carrier protein + 3-Oxododecanoyl-[acp]  (cytoplasm)
   Genes: COBRAProtein729 [gi_574144243_dbj_BAO42032.1_] or COBRAProtein490 [gi_574142758_dbj_BAO40550.1_] or COBRAProtein737 [gi_574144278_dbj_BAO42067.1_]

10. R04964 C3 ((R)-3-Hydroxydodecanoyl-[acp]+NADP+<=>3-Oxododecanoyl-[acp]+NADPH+H+)
   (R)-3-Hydroxydodecanoyl-[acp] + NADP+ <=> H+ + NADPH + 3-Oxododecanoyl-[acp]  (cytoplasm)
   Genes: COBRAProtein490 [gi_574142758_dbj_BAO40550.1_] or COBRAProtein737 [gi_574144278_dbj_BAO42067.1_] or COBRAProtein877 [OLD_iOD907_KLLA0C12694g]

11. R04952 C3 (Butyryl-[acp]+Malonyl-[acyl-carrierprotein]=>3-Oxohexanoyl-[acp]+CO2+Acyl-carrierprotein)
   Malonyl-[acyl-carrier protein] + Butyryl-[acp] => 3-Oxohexanoyl-[acp] + CO2 + Acyl-carrier protein  (cytoplasm)
   Genes: COBRAProtein729 [gi_574144243_dbj_BAO42032.1_] or COBRAProtein490 [gi_574142758_dbj_BAO40550.1_] or COBRAProtein737 [gi_574144278_dbj_BAO42067.1_]

12. R04953 C3 ((R)-3-Hydroxyhexanoyl-[acp]+NADP+<=>3-Oxohexanoyl-[acp]+NADPH+H+)
   (R)-3-Hydroxyhexanoyl-[acp] + NADP+ <=> H+ + 3-Oxohexanoyl-[acp] + NADPH  (cytoplasm)
   Genes: COBRAProtein490 [gi_574142758_dbj_BAO40550.1_] or COBRAProtein737 [gi_574144278_dbj_BAO42067.1_] or COBRAProtein877 [OLD_iOD907_KLLA0C12694g]

13. R07762 C3 (Hexadecanoyl-[acp]+Malonyl-[acyl-carrierprotein]=>3-Oxostearoyl-[acp]+Acyl-carrierprotein+CO2)
   Malonyl-[acyl-carrier protein] + Hexadecanoyl-[acp] => 3-Oxostearoyl-[acp] + CO2 + Acyl-carrier protein  (cytoplasm)
   Genes: COBRAProtein729 [gi_574144243_dbj_BAO42032.1_] or COBRAProtein737 [gi_574144278_dbj_BAO42067.1_]

14. R07763 C3 (3-Oxostearoyl-[acp]+NADPH+H+=>3-Hydroxyoctadecanoyl-[acp]+NADP+)
   H+ + 3-Oxostearoyl-[acp] + NADPH => NADP+ + 3-Hydroxyoctadecanoyl-[acp]  (cytoplasm)
   Genes: COBRAProtein737 [gi_574144278_dbj_BAO42067.1_] or COBRAProtein877 [OLD_iOD907_KLLA0C12694g]

15. R04957 C3 (Hexanoyl-[acp]+Malonyl-[acyl-carrierprotein]=>3-Oxooctanoyl-[acp]+CO2+Acyl-carrierprotein)
   Malonyl-[acyl-carrier protein] + Hexanoyl-[acp] => 3-Oxooctanoyl-[acp] + CO2 + Acyl-carrier protein  (cytoplasm)
   Genes: COBRAProtein729 [gi_574144243_dbj_BAO42032.1_] or COBRAProtein490 [gi_574142758_dbj_BAO40550.1_] or COBRAProtein737 [gi_574144278_dbj_BAO42067.1_]

16. R04536 C3 ((3R)-3-Hydroxyoctanoyl-[acyl-carrierprotein]+NADP+<=>3-Oxooctanoyl-[acp]+NADPH+H+)
   (3R)-3-Hydroxyoctanoyl-[acyl-carrier protein] + NADP+ <=> H+ + 3-Oxooctanoyl-[acp] + NADPH  (cytoplasm)
   Genes: COBRAProtein490 [gi_574142758_dbj_BAO40550.1_] or COBRAProtein737 [gi_574144278_dbj_BAO42067.1_] or COBRAProtein877 [OLD_iOD907_KLLA0C12694g]

17. R04726 C3 (Dodecanoyl-[acyl-carrierprotein]+Malonyl-[acyl-carrierprotein]=>3-Oxotetradecanoyl-[acp]+CO2+Acyl-carrierprotein)
   Malonyl-[acyl-carrier protein] + Dodecanoyl-[acyl-carrier protein] => CO2 + Acyl-carrier protein + 3-Oxotetradecanoyl-[acp]  (cytoplasm)
   Genes: COBRAProtein729 [gi_574144243_dbj_BAO42032.1_] or COBRAProtein490 [gi_574142758_dbj_BAO40550.1_] or COBRAProtein737 [gi_574144278_dbj_BAO42067.1_]

18. R04566 C3 ((3R)-3-Hydroxytetradecanoyl-[acyl-carrierprotein]+NADP+<=>3-Oxotetradecanoyl-[acp]+NADPH+H+)
   NADP+ + (3R)-3-Hydroxytetradecanoyl-[acyl-carrier protein] <=> H+ + NADPH + 3-Oxotetradecanoyl-[acp]  (cytoplasm)
   Genes: COBRAProtein490 [gi_574142758_dbj_BAO40550.1_] or COBRAProtein737 [gi_574144278_dbj_BAO42067.1_] or COBRAProtein877 [OLD_iOD907_KLLA0C12694g]

19. R04968 C3 (Tetradecanoyl-[acp]+Malonyl-[acyl-carrierprotein]=>3-Oxohexadecanoyl-[acp]+CO2+Acyl-carrierprotein)
   Malonyl-[acyl-carrier protein] + Tetradecanoyl-[acp] => CO2 + Acyl-carrier protein + 3-Oxohexadecanoyl-[acp]  (cytoplasm)
   Genes: COBRAProtein729 [gi_574144243_dbj_BAO42032.1_] or COBRAProtein490 [gi_574142758_dbj_BAO40550.1_] or COBRAProtein737 [gi_574144278_dbj_BAO42067.1_]

20. R04543 C3 ((3R)-3-Hydroxypalmitoyl-[acyl-carrierprotein]+NADP+<=>3-Oxohexadecanoyl-[acp]+NADPH+H+)
   (3R)-3-Hydroxypalmitoyl-[acyl-carrier protein] + NADP+ <=> H+ + NADPH + 3-Oxohexadecanoyl-[acp]  (cytoplasm)
   Genes: COBRAProtein490 [gi_574142758_dbj_BAO40550.1_] or COBRAProtein737 [gi_574144278_dbj_BAO42067.1_] or COBRAProtein877 [OLD_iOD907_KLLA0C12694g]

21. R08162 C3 (Hexadecenoyl-[acyl-carrierprotein]+H2O=>Acyl-carrierprotein+(9Z)-Hexadecenoicacid)
   H2O + Hexadecenoyl-[acyl-carrier protein] => (9Z)-Hexadecenoic acid + Acyl-carrier protein  (cytoplasm)
   Genes: COBRAProtein490 [gi_574142758_dbj_BAO40550.1_]

22. R01706 C3 (Hexadecanoyl-[acp]+H2O=>Acyl-carrierprotein+Hexadecanoicacid)
   Hexadecanoyl-[acp] + H2O => Acyl-carrier protein + Hexadecanoic acid  (cytoplasm)
   Genes: COBRAProtein490 [gi_574142758_dbj_BAO40550.1_]

23. R04958 C4 (Octanoyl-[acp]+NAD+<=>trans-Oct-2-enoyl-[acp]+NADH+H+)
   Octanoyl-[acp] + NAD+ <=> trans-Oct-2-enoyl-[acp] + H+ + NADH  (mitochondrion)
   Genes: COBRAProtein490 [gi_574142758_dbj_BAO40550.1_] or COBRAProtein737 [gi_574144278_dbj_BAO42067.1_]

24. R04537 C4 ((3R)-3-Hydroxyoctanoyl-[acyl-carrierprotein]<=>trans-Oct-2-enoyl-[acp]+H2O)
   (3R)-3-Hydroxyoctanoyl-[acyl-carrier protein] <=> trans-Oct-2-enoyl-[acp] + H2O  (mitochondrion)
   Genes: COBRAProtein490 [gi_574142758_dbj_BAO40550.1_] or COBRAProtein737 [gi_574144278_dbj_BAO42067.1_]

25. R04959 C4 (Octanoyl-[acp]+NADP+<=>trans-Oct-2-enoyl-[acp]+NADPH+H+)
   NADP+ + Octanoyl-[acp] <=> NADPH + trans-Oct-2-enoyl-[acp] + H+  (mitochondrion)
   Genes: COBRAProtein647 [gi_574143772_dbj_BAO41562.1_]

26. R04954 C4 ((R)-3-Hydroxyhexanoyl-[acp]<=>trans-Hex-2-enoyl-[acp]+H2O)
   (R)-3-Hydroxyhexanoyl-[acp] <=> trans-Hex-2-enoyl-[acp] + H2O  (mitochondrion)
   Genes: COBRAProtein490 [gi_574142758_dbj_BAO40550.1_] or COBRAProtein737 [gi_574144278_dbj_BAO42067.1_]

27. R04955 C4 (Hexanoyl-[acp]+NAD+<=>trans-Hex-2-enoyl-[acp]+NADH+H+)
   Hexanoyl-[acp] + NAD+ <=> trans-Hex-2-enoyl-[acp] + H+ + NADH  (mitochondrion)
   Genes: COBRAProtein490 [gi_574142758_dbj_BAO40550.1_] or COBRAProtein737 [gi_574144278_dbj_BAO42067.1_]

28. R04956 C4 (Hexanoyl-[acp]+NADP+<=>trans-Hex-2-enoyl-[acp]+NADPH+H+)
   Hexanoyl-[acp] + NADP+ <=> NADPH + trans-Hex-2-enoyl-[acp] + H+  (mitochondrion)
   Genes: COBRAProtein647 [gi_574143772_dbj_BAO41562.1_]

29. R04724 C4 (Dodecanoyl-[acyl-carrierprotein]+NAD+<=>trans-Dodec-2-enoyl-[acp]+NADH+H+)
   Dodecanoyl-[acyl-carrier protein] + NAD+ <=> trans-Dodec-2-enoyl-[acp] + H+ + NADH  (mitochondrion)
   Genes: COBRAProtein490 [gi_574142758_dbj_BAO40550.1_] or COBRAProtein737 [gi_574144278_dbj_BAO42067.1_]

30. R04725 C4 (Dodecanoyl-[acyl-carrierprotein]+NADP+<=>trans-Dodec-2-enoyl-[acp]+NADPH+H+)
   NADP+ + Dodecanoyl-[acyl-carrier protein] <=> NADPH + trans-Dodec-2-enoyl-[acp] + H+  (mitochondrion)
   Genes: COBRAProtein647 [gi_574143772_dbj_BAO41562.1_]

31. R04429 C4 (Butyryl-[acp]+NAD+<=>But-2-enoyl-[acyl-carrierprotein]+NADH+H+)
   Butyryl-[acp] + NAD+ <=> But-2-enoyl-[acyl-carrier protein] + H+ + NADH  (mitochondrion)
   Genes: COBRAProtein490 [gi_574142758_dbj_BAO40550.1_] or COBRAProtein737 [gi_574144278_dbj_BAO42067.1_]

32. R04428 C4 ((3R)-3-Hydroxybutanoyl-[acyl-carrierprotein]<=>But-2-enoyl-[acyl-carrierprotein]+H2O)
   (3R)-3-Hydroxybutanoyl-[acyl-carrier protein] <=> But-2-enoyl-[acyl-carrier protein] + H2O  (mitochondrion)
   Genes: COBRAProtein490 [gi_574142758_dbj_BAO40550.1_]

33. R04430 C4 (Butyryl-[acp]+NADP+<=>But-2-enoyl-[acyl-carrierprotein]+NADPH+H+)
   Butyryl-[acp] + NADP+ <=> But-2-enoyl-[acyl-carrier protein] + NADPH + H+  (mitochondrion)
   Genes: COBRAProtein647 [gi_574143772_dbj_BAO41562.1_]

34. R07765 C3 ((2E)-Octadecenoyl-[acp]+NADH+H+=>Octadecanoyl-[acyl-carrierprotein]+NAD+)
   NADH + H+ + (2E)-Octadecenoyl-[acp] => NAD+ + Octadecanoyl-[acyl-carrier protein]  (cytoplasm)
   Genes: COBRAProtein490 [gi_574142758_dbj_BAO40550.1_]

35. R08163 C3 (Octadecanoyl-[acyl-carrierprotein]+H2O=>Acyl-carrierprotein+Octadecanoicacid)
   H2O + Octadecanoyl-[acyl-carrier protein] => Octadecanoic acid + Acyl-carrier protein  (cytoplasm)
   Genes: COBRAProtein490 [gi_574142758_dbj_BAO40550.1_]

36. R08158 C3 (Decanoyl-[acp]+H2O=>Acyl-carrierprotein+Decanoicacid)
   H2O + Decanoyl-[acp] => Acyl-carrier protein + Decanoic acid  (cytoplasm)
   Genes: COBRAProtein417 [gi_574142322_dbj_BAO40114.1_]

37. R04014 C3 (Dodecanoyl-[acyl-carrierprotein]+H2O=>Acyl-carrierprotein+Dodecanoicacid)
   Dodecanoyl-[acyl-carrier protein] + H2O => Dodecanoic acid + Acyl-carrier protein  (cytoplasm)
   Genes: COBRAProtein490 [gi_574142758_dbj_BAO40550.1_]

38. R04534 C4 ((3R)-3-Hydroxydecanoyl-[acyl-carrierprotein]+NADP+<=>3-Oxodecanoyl-[acp]+NADPH+H+)
   NADP+ + (3R)-3-Hydroxydecanoyl-[acyl-carrier protein] <=> NADPH + 3-Oxodecanoyl-[acp] + H+  (mitochondrion)
   Genes: COBRAProtein737 [gi_574144278_dbj_BAO42067.1_] or COBRAProtein877 [OLD_iOD907_KLLA0C12694g]

39. R04533 C4 ((3R)-3-Hydroxybutanoyl-[acyl-carrierprotein]+NADP+<=>Acetoacetyl-[acp]+NADPH+H+)
   (3R)-3-Hydroxybutanoyl-[acyl-carrier protein] + NADP+ <=> Acetoacetyl-[acp] + NADPH + H+  (mitochondrion)
   Genes: COBRAProtein737 [gi_574144278_dbj_BAO42067.1_]

40. R04970 C4 (Hexadecanoyl-[acp]+NADP+<=>trans-Hexadec-2-enoyl-[acp]+NADPH+H+)
   NADP+ + Hexadecanoyl-[acp] <=> NADPH + trans-Hexadec-2-enoyl-[acp] + H+  (mitochondrion)
   Genes: COBRAProtein647 [gi_574143772_dbj_BAO41562.1_]

41. R04969 C4 (Hexadecanoyl-[acp]+NAD+<=>trans-Hexadec-2-enoyl-[acp]+NADH+H+)
   Hexadecanoyl-[acp] + NAD+ <=> trans-Hexadec-2-enoyl-[acp] + H+ + NADH  (mitochondrion)
   Genes: COBRAProtein490 [gi_574142758_dbj_BAO40550.1_] or COBRAProtein737 [gi_574144278_dbj_BAO42067.1_]

42. R04544 C4 ((3R)-3-Hydroxypalmitoyl-[acyl-carrierprotein]<=>trans-Hexadec-2-enoyl-[acp]+H2O)
   (3R)-3-Hydroxypalmitoyl-[acyl-carrier protein] <=> trans-Hexadec-2-enoyl-[acp] + H2O  (mitochondrion)
   Genes: COBRAProtein490 [gi_574142758_dbj_BAO40550.1_] or COBRAProtein737 [gi_574144278_dbj_BAO42067.1_]

43. R08162 C4 (Hexadecenoyl-[acyl-carrierprotein]+H2O=>Acyl-carrierprotein+(9Z)-Hexadecenoicacid)
   Hexadecenoyl-[acyl-carrier protein] + H2O => (9Z)-Hexadecenoic acid + Acyl-carrier protein  (mitochondrion)
   Genes: COBRAProtein490 [gi_574142758_dbj_BAO40550.1_]

44. R01626 C4 (Malonyl-CoA+Acyl-carrierprotein<=>CoA+Malonyl-[acyl-carrierprotein])
   Acyl-carrier protein + Malonyl-CoA <=> Malonyl-[acyl-carrier protein] + CoA  (mitochondrion)
   Genes: COBRAProtein490 [gi_574142758_dbj_BAO40550.1_] or COBRAProtein274 [gi_574141460_dbj_BAO39254.1_]

45. R04355 C4 (Acetyl-[acyl-carrierprotein]+Malonyl-[acyl-carrierprotein]=>Acetoacetyl-[acp]+CO2+Acyl-carrierprotein)
   Acetyl-[acyl-carrier protein] + Malonyl-[acyl-carrier protein] => Acetoacetyl-[acp] + Acyl-carrier protein + CO2  (mitochondrion)
   Genes: COBRAProtein729 [gi_574144243_dbj_BAO42032.1_]

46. R01624 C4 (Acetyl-CoA+Acyl-carrierprotein=>CoA+Acetyl-[acyl-carrierprotein])
   Acyl-carrier protein + Acetyl-CoA => Acetyl-[acyl-carrier protein] + CoA  (mitochondrion)
   Genes: COBRAProtein490 [gi_574142758_dbj_BAO40550.1_] or COBRAProtein737 [gi_574144278_dbj_BAO42067.1_]

47. R04429 C3 (Butyryl-[acp]+NAD+<=>But-2-enoyl-[acyl-carrierprotein]+NADH+H+)
   NAD+ + Butyryl-[acp] <=> NADH + H+ + But-2-enoyl-[acyl-carrier protein]  (cytoplasm)
   Genes: COBRAProtein490 [gi_574142758_dbj_BAO40550.1_] or COBRAProtein737 [gi_574144278_dbj_BAO42067.1_]

48. R04430 C3 (Butyryl-[acp]+NADP+<=>But-2-enoyl-[acyl-carrierprotein]+NADPH+H+)
   NADP+ + Butyryl-[acp] <=> H+ + NADPH + But-2-enoyl-[acyl-carrier protein]  (cytoplasm)
   Genes: COBRAProtein647 [gi_574143772_dbj_BAO41562.1_]

49. R04428 C3 ((3R)-3-Hydroxybutanoyl-[acyl-carrierprotein]<=>But-2-enoyl-[acyl-carrierprotein]+H2O)
   (3R)-3-Hydroxybutanoyl-[acyl-carrier protein] <=> H2O + But-2-enoyl-[acyl-carrier protein]  (cytoplasm)
   Genes: COBRAProtein490 [gi_574142758_dbj_BAO40550.1_]

50. R04958 C3 (Octanoyl-[acp]+NAD+<=>trans-Oct-2-enoyl-[acp]+NADH+H+)
   NAD+ + Octanoyl-[acp] <=> NADH + H+ + trans-Oct-2-enoyl-[acp]  (cytoplasm)
   Genes: COBRAProtein490 [gi_574142758_dbj_BAO40550.1_] or COBRAProtein737 [gi_574144278_dbj_BAO42067.1_]

51. R04959 C3 (Octanoyl-[acp]+NADP+<=>trans-Oct-2-enoyl-[acp]+NADPH+H+)
   Octanoyl-[acp] + NADP+ <=> H+ + trans-Oct-2-enoyl-[acp] + NADPH  (cytoplasm)
   Genes: COBRAProtein647 [gi_574143772_dbj_BAO41562.1_]

52. R04537 C3 ((3R)-3-Hydroxyoctanoyl-[acyl-carrierprotein]<=>trans-Oct-2-enoyl-[acp]+H2O)
   (3R)-3-Hydroxyoctanoyl-[acyl-carrier protein] <=> trans-Oct-2-enoyl-[acp] + H2O  (cytoplasm)
   Genes: COBRAProtein490 [gi_574142758_dbj_BAO40550.1_] or COBRAProtein737 [gi_574144278_dbj_BAO42067.1_]

53. R04955 C3 (Hexanoyl-[acp]+NAD+<=>trans-Hex-2-enoyl-[acp]+NADH+H+)
   NAD+ + Hexanoyl-[acp] <=> NADH + H+ + trans-Hex-2-enoyl-[acp]  (cytoplasm)
   Genes: COBRAProtein490 [gi_574142758_dbj_BAO40550.1_] or COBRAProtein737 [gi_574144278_dbj_BAO42067.1_]

54. R04954 C3 ((R)-3-Hydroxyhexanoyl-[acp]<=>trans-Hex-2-enoyl-[acp]+H2O)
   (R)-3-Hydroxyhexanoyl-[acp] <=> trans-Hex-2-enoyl-[acp] + H2O  (cytoplasm)
   Genes: COBRAProtein490 [gi_574142758_dbj_BAO40550.1_] or COBRAProtein737 [gi_574144278_dbj_BAO42067.1_]

55. R04956 C3 (Hexanoyl-[acp]+NADP+<=>trans-Hex-2-enoyl-[acp]+NADPH+H+)
   Hexanoyl-[acp] + NADP+ <=> H+ + trans-Hex-2-enoyl-[acp] + NADPH  (cytoplasm)
   Genes: COBRAProtein647 [gi_574143772_dbj_BAO41562.1_]

56. R04535 C3 ((3R)-3-Hydroxydecanoyl-[acyl-carrierprotein]<=>trans-Dec-2-enoyl-[acp]+H2O)
   (3R)-3-Hydroxydecanoyl-[acyl-carrier protein] <=> trans-Dec-2-enoyl-[acp] + H2O  (cytoplasm)
   Genes: COBRAProtein490 [gi_574142758_dbj_BAO40550.1_] or COBRAProtein737 [gi_574144278_dbj_BAO42067.1_]

57. R04962 C3 (Decanoyl-[acp]+NADP+<=>trans-Dec-2-enoyl-[acp]+NADPH+H+)
   NADP+ + Decanoyl-[acp] <=> H+ + trans-Dec-2-enoyl-[acp] + NADPH  (cytoplasm)
   Genes: COBRAProtein647 [gi_574143772_dbj_BAO41562.1_]

58. R04961 C3 (Decanoyl-[acp]+NAD+<=>trans-Dec-2-enoyl-[acp]+NADH+H+)
   NAD+ + Decanoyl-[acp] <=> NADH + H+ + trans-Dec-2-enoyl-[acp]  (cytoplasm)
   Genes: COBRAProtein490 [gi_574142758_dbj_BAO40550.1_] or COBRAProtein737 [gi_574144278_dbj_BAO42067.1_]

59. R04568 C3 ((3R)-3-Hydroxytetradecanoyl-[acyl-carrierprotein]<=>trans-Tetradec-2-enoyl-[acp]+H2O)
   (3R)-3-Hydroxytetradecanoyl-[acyl-carrier protein] <=> trans-Tetradec-2-enoyl-[acp] + H2O  (cytoplasm)
   Genes: COBRAProtein490 [gi_574142758_dbj_BAO40550.1_] or COBRAProtein737 [gi_574144278_dbj_BAO42067.1_]

60. R04967 C3 (Tetradecanoyl-[acp]+NADP+<=>trans-Tetradec-2-enoyl-[acp]+NADPH+H+)
   Tetradecanoyl-[acp] + NADP+ <=> H+ + trans-Tetradec-2-enoyl-[acp] + NADPH  (cytoplasm)
   Genes: COBRAProtein647 [gi_574143772_dbj_BAO41562.1_]

61. R04966 C3 (Tetradecanoyl-[acp]+NAD+<=>trans-Tetradec-2-enoyl-[acp]+NADH+H+)
   NAD+ + Tetradecanoyl-[acp] <=> NADH + H+ + trans-Tetradec-2-enoyl-[acp]  (cytoplasm)
   Genes: COBRAProtein490 [gi_574142758_dbj_BAO40550.1_] or COBRAProtein737 [gi_574144278_dbj_BAO42067.1_]

62. R07765 C4 ((2E)-Octadecenoyl-[acp]+NADH+H+=>Octadecanoyl-[acyl-carrierprotein]+NAD+)
   (2E)-Octadecenoyl-[acp] + H+ + NADH => Octadecanoyl-[acyl-carrier protein] + NAD+  (mitochondrion)
   Genes: COBRAProtein490 [gi_574142758_dbj_BAO40550.1_]

63. R08163 C4 (Octadecanoyl-[acyl-carrierprotein]+H2O=>Acyl-carrierprotein+Octadecanoicacid)
   Octadecanoyl-[acyl-carrier protein] + H2O => Octadecanoic acid + Acyl-carrier protein  (mitochondrion)
   Genes: COBRAProtein490 [gi_574142758_dbj_BAO40550.1_]

64. R04568 C4 ((3R)-3-Hydroxytetradecanoyl-[acyl-carrierprotein]<=>trans-Tetradec-2-enoyl-[acp]+H2O)
   (3R)-3-Hydroxytetradecanoyl-[acyl-carrier protein] <=> trans-Tetradec-2-enoyl-[acp] + H2O  (mitochondrion)
   Genes: COBRAProtein490 [gi_574142758_dbj_BAO40550.1_] or COBRAProtein737 [gi_574144278_dbj_BAO42067.1_]

65. R04966 C4 (Tetradecanoyl-[acp]+NAD+<=>trans-Tetradec-2-enoyl-[acp]+NADH+H+)
   Tetradecanoyl-[acp] + NAD+ <=> trans-Tetradec-2-enoyl-[acp] + H+ + NADH  (mitochondrion)
   Genes: COBRAProtein490 [gi_574142758_dbj_BAO40550.1_] or COBRAProtein737 [gi_574144278_dbj_BAO42067.1_]

66. R04967 C4 (Tetradecanoyl-[acp]+NADP+<=>trans-Tetradec-2-enoyl-[acp]+NADPH+H+)
   NADP+ + Tetradecanoyl-[acp] <=> NADPH + trans-Tetradec-2-enoyl-[acp] + H+  (mitochondrion)
   Genes: COBRAProtein647 [gi_574143772_dbj_BAO41562.1_]

67. R04970 C3 (Hexadecanoyl-[acp]+NADP+<=>trans-Hexadec-2-enoyl-[acp]+NADPH+H+)
   Hexadecanoyl-[acp] + NADP+ <=> H+ + trans-Hexadec-2-enoyl-[acp] + NADPH  (cytoplasm)
   Genes: COBRAProtein647 [gi_574143772_dbj_BAO41562.1_]

68. R04969 C3 (Hexadecanoyl-[acp]+NAD+<=>trans-Hexadec-2-enoyl-[acp]+NADH+H+)
   NAD+ + Hexadecanoyl-[acp] <=> NADH + H+ + trans-Hexadec-2-enoyl-[acp]  (cytoplasm)
   Genes: COBRAProtein490 [gi_574142758_dbj_BAO40550.1_] or COBRAProtein737 [gi_574144278_dbj_BAO42067.1_]

69. R04544 C3 ((3R)-3-Hydroxypalmitoyl-[acyl-carrierprotein]<=>trans-Hexadec-2-enoyl-[acp]+H2O)
   (3R)-3-Hydroxypalmitoyl-[acyl-carrier protein] <=> trans-Hexadec-2-enoyl-[acp] + H2O  (cytoplasm)
   Genes: COBRAProtein490 [gi_574142758_dbj_BAO40550.1_] or COBRAProtein737 [gi_574144278_dbj_BAO42067.1_]

70. R04965 C3 ((R)-3-Hydroxydodecanoyl-[acp]<=>trans-Dodec-2-enoyl-[acp]+H2O)
   (R)-3-Hydroxydodecanoyl-[acp] <=> trans-Dodec-2-enoyl-[acp] + H2O  (cytoplasm)
   Genes: COBRAProtein490 [gi_574142758_dbj_BAO40550.1_] or COBRAProtein737 [gi_574144278_dbj_BAO42067.1_]

71. R04725 C3 (Dodecanoyl-[acyl-carrierprotein]+NADP+<=>trans-Dodec-2-enoyl-[acp]+NADPH+H+)
   Dodecanoyl-[acyl-carrier protein] + NADP+ <=> H+ + trans-Dodec-2-enoyl-[acp] + NADPH  (cytoplasm)
   Genes: COBRAProtein647 [gi_574143772_dbj_BAO41562.1_]

72. R04724 C3 (Dodecanoyl-[acyl-carrierprotein]+NAD+<=>trans-Dodec-2-enoyl-[acp]+NADH+H+)
   NAD+ + Dodecanoyl-[acyl-carrier protein] <=> NADH + H+ + trans-Dodec-2-enoyl-[acp]  (cytoplasm)
   Genes: COBRAProtein490 [gi_574142758_dbj_BAO40550.1_] or COBRAProtein737 [gi_574144278_dbj_BAO42067.1_]

73. R04962 C4 (Decanoyl-[acp]+NADP+<=>trans-Dec-2-enoyl-[acp]+NADPH+H+)
   NADP+ + Decanoyl-[acp] <=> NADPH + trans-Dec-2-enoyl-[acp] + H+  (mitochondrion)
   Genes: COBRAProtein647 [gi_574143772_dbj_BAO41562.1_]

74. R04961 C4 (Decanoyl-[acp]+NAD+<=>trans-Dec-2-enoyl-[acp]+NADH+H+)
   Decanoyl-[acp] + NAD+ <=> trans-Dec-2-enoyl-[acp] + H+ + NADH  (mitochondrion)
   Genes: COBRAProtein490 [gi_574142758_dbj_BAO40550.1_] or COBRAProtein737 [gi_574144278_dbj_BAO42067.1_]

75. R04535 C4 ((3R)-3-Hydroxydecanoyl-[acyl-carrierprotein]<=>trans-Dec-2-enoyl-[acp]+H2O)
   (3R)-3-Hydroxydecanoyl-[acyl-carrier protein] <=> trans-Dec-2-enoyl-[acp] + H2O  (mitochondrion)
   Genes: COBRAProtein490 [gi_574142758_dbj_BAO40550.1_] or COBRAProtein737 [gi_574144278_dbj_BAO42067.1_]

76. R04386 C3 (Acetyl-CoA+Carboxybiotin-carboxyl-carrierprotein+H+<=>Malonyl-CoA+Holo-[carboxylase])
   Carboxybiotin-carboxyl-carrier protein + H+ + Acetyl-CoA <=> Holo-[carboxylase] + Malonyl-CoA  (cytoplasm)
   Genes: COBRAProtein687 [gi_574143970_dbj_BAO41760.1_]

77. R04385 C3 (ATP+Holo-[carboxylase]+HCO3-<=>ADP+Orthophosphate+Carboxybiotin-carboxyl-carrierprotein)
   Holo-[carboxylase] + HCO3- + ATP <=> Carboxybiotin-carboxyl-carrier protein + Orthophosphate + ADP  (cytoplasm)
   Genes: COBRAProtein687 [gi_574143970_dbj_BAO41760.1_]

78. R04386 C4 (Acetyl-CoA+Carboxybiotin-carboxyl-carrierprotein+H+<=>Malonyl-CoA+Holo-[carboxylase])
   Carboxybiotin-carboxyl-carrier protein [mitochondrion] + H+ [mitochondrion] + Acetyl-CoA [cytoplasm] <=> Malonyl-CoA [mitochondrion] + Holo-[carboxylase] [mitochondrion]
   Genes: COBRAProtein687 [gi_574143970_dbj_BAO41760.1_]

79. R04385 C4 (ATP+Holo-[carboxylase]+HCO3-<=>ADP+Orthophosphate+Carboxybiotin-carboxyl-carrierprotein)
   HCO3- + ATP + Holo-[carboxylase] <=> Carboxybiotin-carboxyl-carrier protein + ADP + Orthophosphate  (mitochondrion)
   Genes: COBRAProtein687 [gi_574143970_dbj_BAO41760.1_]

Subsystem: Fatty acid biosynthesis